Organism: Carica papaya
Source: MapMan bin assignment (PLAZA 5.0)

Genes assigned to this bin (2):
- Cpa.g.sc249.9
- Cpa.g.sc1007.4

MapMan bin: Cell cycle organisation > organellar DNA replication > DNA recombination > recombination mediator (Whirly)
Identifier: 13.5.7.1
Parent bin: Cell cycle organisation > organellar DNA replication > DNA recombination
